TCA cycle in Paracoccus denitrificans PD1222

Genome GCF_000203895.1 (Alphaproteobacteria); 15 of 16 orthologous groups present.

- GltA, Citrate synthase (COG0372; EC 2.3.3.16): PDEN_RS06655 (WP_011747669.1, 389 aa), PDEN_RS18450 (WP_011749952.1, 430 aa)
  oxaloacetate + acetyl-CoA + H2O = citrate + CoA + H(+)
- AcnA, Aconitase A (COG1048; EC 4.2.1.3): PDEN_RS15300 (WP_011749339.1, 854 aa), PDEN_RS21425 (WP_011750527.1, 919 aa)
  citrate = D-threo-isocitrate
- AcnB, Aconitase B (COG1049; EC 4.2.1.3): PDEN_RS22750 (WP_011750791.1, 930 aa)
  citrate = D-threo-isocitrate
- Icd, Isocitrate dehydrogenase (COG0538; EC 1.1.1.42): PDEN_RS14750 (WP_011749235.1, 404 aa)
  D-threo-isocitrate + NADP(+) = 2-oxoglutarate + CO2 + NADPH
- LeuB, Isocitrate dehydrogenase (COG0473; EC 1.1.1.42): PDEN_RS02185 (WP_011746787.1, 373 aa), PDEN_RS24720 (WP_011751188.1, 346 aa)
  D-threo-isocitrate + NADP(+) = 2-oxoglutarate + CO2 + NADPH
- SucA, 2-oxoglutarate dehydrogenase complex, dehydrogenase (E1) component (COG0567; EC 1.2.4.2): PDEN_RS02770 (WP_011746900.1, 988 aa)
  N(6)-[(R)-lipoyl]-L-lysyl-[protein] + 2-oxoglutarate + H(+) = N(6)-[(R)-S(8)-succinyldihydrolipoyl]-L-lysyl-[protein] + CO2
- SucD, Succinyl-CoA synthetase, alpha subunit (COG0074; EC 6.2.1.5): PDEN_RS02780 (WP_011746903.1, 294 aa)
  succinate + ATP + CoA = succinyl-CoA + ADP + phosphate
- SucC, Succinyl-CoA synthetase, beta subunit (COG0045; EC 6.2.1.5): PDEN_RS02785 (WP_011746904.1, 397 aa)
  succinate + ATP + CoA = succinyl-CoA + ADP + phosphate
- SdhA, Succinate dehydrogenase, flavoprotein subunit (COG1053; EC 1.3.5.1): PDEN_RS02835 (WP_011746914.1, 600 aa), PDEN_RS17555 (WP_011749789.1, 569 aa)
  a quinone + succinate = fumarate + a quinol
- SdhB/FrdB, Succinate dehydrogenase, Fe-S protein subunit (COG0479; EC 1.3.5.1): PDEN_RS02850 (WP_011746917.1, 259 aa), PDEN_RS15075 (WP_261766765.1, 130 aa)
  a quinone + succinate = fumarate + a quinol
- TtdA, Fumarate hydratase class I, N-terminal domain (COG1951; EC 4.2.1.2): PDEN_RS20525 (WP_011750350.1, 501 aa)
  (S)-malate = fumarate + H2O
- FumA, Fumarate hydratase class I, C-terminal domain (COG1838; EC 4.2.1.2): PDEN_RS20525 (WP_011750350.1, 501 aa)
  (S)-malate = fumarate + H2O
- FumC, Fumarase hydratase, class II (COG0114; EC 4.2.1.2): PDEN_RS09430 (WP_011748200.1, 465 aa)
  (S)-malate = fumarate + H2O
- Mdh, Malate dehydrogenase (COG0039; EC 1.1.1.37): PDEN_RS02795 (WP_011746906.1, 320 aa)
  (S)-malate + NAD(+) = oxaloacetate + NADH + H(+)
- AllD, Malate dehydrogenase (COG2055; EC 1.1.1.37): PDEN_RS01160 (WP_041529699.1, 331 aa), PDEN_RS04675 (WP_011747280.1, 344 aa), PDEN_RS24165 (WP_232290660.1, 332 aa), PDEN_RS24220 (WP_011751085.1, 343 aa)
  (S)-malate + NAD(+) = oxaloacetate + NADH + H(+)
Not found in this genome: IcdM (COG2838)
